Fatty acid biosynthesis in Mycolicibacterium aurum

Class: Lipid metabolism. Proteins placed by automatic annotation (unreviewed entries).

Other members. Genes: acpP (NCTC10437_03512, A0A3S4VQG1), NCTC10437_00980 (A0A448IHY4), NCTC10437_01423 (A0A448IIN6)
